Organism: Brucella daejeonensis. Proteins placed by automatic annotation (unreviewed entries).

Sub-pathway: L-seryl-tRNA(Sec) from L-serine and tRNA(Sec)
Step 1 of 1: serine--tRNA ligase (EC 6.1.1.11). Genes: serS (FHS76_001463, A0A7W9AW11)
  tRNA(Ser) + L-serine + ATP = L-seryl-tRNA(Ser) + AMP + diphosphate + H(+) [RHEA:12292]
  tRNA(Sec) + L-serine + ATP = L-seryl-tRNA(Sec) + AMP + diphosphate + H(+) [RHEA:42580]

Sub-pathway: selenocysteinyl-tRNA(Sec) from L-seryl-tRNA(Sec) (bacterial route)
Step 1 of 1: L-seryl-tRNA(Sec) selenium transferase (EC 2.9.1.1). Genes: selA (FHS76_002039, A0A7W9ELB1)
  L-seryl-tRNA(Sec) + selenophosphate + H(+) = L-selenocysteinyl-tRNA(Sec) + phosphate [RHEA:22728]

Pathway: selenocysteinyl-tRNA(Sec) biosynthesis (aminoacyl-trna biosynthesis) in Brucella daejeonensis.
